Terpenoid backbone biosynthesis - Idiomarina sp. X4
KEGG pathway idi00900
Organism: Idiomarina sp. X4 (Prokaryotes > Bacteria > other Gammaproteobacteria > Idiomarina)
Genes are placed on KEGG's reference pathway by orthology. The organism may not use every step.
Class: Metabolism > Metabolism of terpenoids and polyketides

Terpenoids, also known as isoprenoids, are a large class of natural products consisting of isoprene (C5) units. There are two biosynthetic pathways, the mevalonate pathway and the non-mevalonate pathway or the MEP/DOXP pathway, for the terpenoid building blocks: isopentenyl diphosphate (IPP) and dimethylallyl diphosphate (DMAPP). The action of prenyltransferases then generates higher-order building blocks: geranyl diphosphate (GPP), farsenyl diphosphate (FPP), and geranylgeranyl diphosphate (GGPP), which are the precursors of monoterpenoids (C10), sesquiterpenoids (C15), and diterpenoids (C20), respectively. Condensation of these building blocks gives rise to the precursors of sterols (C30) and carotenoids (C40). The MEP/DOXP pathway is absent in higher animals and fungi, but in green plants the MEP/DOXP and mevalonate pathways co-exist in separate cellular compartments. The MEP/DOXP pathway, operating in the plastids, is responsible for the formation of essential oil monoterpenes and linalyl acetate, some sesquiterpenes, diterpenes, and carotenoids and phytol. The mevalonate pathway, operating in the cytosol, gives rise to triterpenes, sterols, and most sesquiterpenes.

[C5 isoprenoid biosynthesis, non-mevalonate pathway (module M00096, partly present)]
Step 1: D-Glyceraldehyde 3-phosphate + Pyruvate <=> 1-Deoxy-D-xylulose 5-phosphate. Pyruvate + D-Glyceraldehyde 3-phosphate <=> 1-Deoxy-D-xylulose 5-phosphate + CO2 (R05636, EC 2.2.1.7). Catalysed by 1-deoxy-D-xylulose-5-phosphate synthase: CWC33_07965.
Step 2: 1-Deoxy-D-xylulose 5-phosphate => 2-C-Methyl-D-erythritol 4-phosphate. 2-C-Methyl-D-erythritol 4-phosphate + NADP+ <=> 1-Deoxy-D-xylulose 5-phosphate + NADPH + H+ (R05688, EC 1.1.1.267). Catalysed by 1-deoxy-D-xylulose-5-phosphate reductoisomerase: CWC33_00375.
Step 3: 2-C-Methyl-D-erythritol 4-phosphate => 4-(Cytidine 5'-diphospho)-2-C-methyl-D-erythritol. 2-C-Methyl-D-erythritol 4-phosphate + CTP <=> 4-(Cytidine 5'-diphospho)-2-C-methyl-D-erythritol + Diphosphate (R05633, EC 2.7.7.60). Catalysed by 2-C-methyl-D-erythritol 4-phosphate cytidylyltransferase: CWC33_00045.
Step 4: 4-(Cytidine 5'-diphospho)-2-C-methyl-D-erythritol => 2-Phospho-4-(cytidine 5'-diphospho)-2-C-methyl-D-erythritol. 4-(Cytidine 5'-diphospho)-2-C-methyl-D-erythritol + ATP <=> 2-Phospho-4-(cytidine 5'-diphospho)-2-C-methyl-D-erythritol + ADP (R05634, EC 2.7.1.148). Catalysed by 4-diphosphocytidyl-2-C-methyl-D-erythritol kinase: CWC33_00850.
Step 5: 2-Phospho-4-(cytidine 5'-diphospho)-2-C-methyl-D-erythritol => 2-C-Methyl-D-erythritol 2,4-cyclodiphosphate. 2-Phospho-4-(cytidine 5'-diphospho)-2-C-methyl-D-erythritol <=> 2-C-Methyl-D-erythritol 2,4-cyclodiphosphate + CMP (R05637, EC 4.6.1.12). Catalysed by 2-C-methyl-D-erythritol 2,4-cyclodiphosphate synthase: CWC33_00040.
Step 6: 2-C-Methyl-D-erythritol 2,4-cyclodiphosphate => 1-Hydroxy-2-methyl-2-butenyl 4-diphosphate. 2-C-Methyl-D-erythritol 2,4-cyclodiphosphate + 2 Reduced ferredoxin <=> 1-Hydroxy-2-methyl-2-butenyl 4-diphosphate + H2O + 2 Oxidized ferredoxin (R08689, EC 1.17.7.1). Catalysed by (E)-4-hydroxy-3-methylbut-2-enyl-diphosphate synthase: CWC33_08370. Alternatively: 1-Hydroxy-2-methyl-2-butenyl 4-diphosphate + H2O + Oxidized flavodoxin <=> 2-C-Methyl-D-erythritol 2,4-cyclodiphosphate + Reduced flavodoxin (R10859, EC 1.17.7.3). Catalysed by (E)-4-hydroxy-3-methylbut-2-enyl-diphosphate synthase: CWC33_08370.
Step 7: 1-Hydroxy-2-methyl-2-butenyl 4-diphosphate => Isopentenyl diphosphate. 1-Hydroxy-2-methyl-2-butenyl 4-diphosphate + 2 Reduced ferredoxin + 2 H+ <=> Isopentenyl diphosphate + 2 Oxidized ferredoxin + H2O (R05884, EC 1.17.7.4). Catalysed by 4-hydroxy-3-methylbut-2-en-1-yl diphosphate reductase: CWC33_01905.
Step 8: Isopentenyl diphosphate <=> Dimethylallyl diphosphate. Reaction R01123. No gene is listed for this step.

[C10-C20 isoprenoid biosynthesis, bacteria (module M00364, partly present)]
Step 1: Dimethylallyl diphosphate + Isopentenyl diphosphate => Geranyl diphosphate. Dimethylallyl diphosphate + Isopentenyl diphosphate <=> Diphosphate + Geranyl diphosphate (R01658, EC 2.5.1.1). Catalysed by farnesyl diphosphate synthase: CWC33_07970.
Step 2: Geranyl diphosphate + Isopentenyl diphosphate => trans,trans-Farnesyl diphosphate. Geranyl diphosphate + Isopentenyl diphosphate <=> Diphosphate + trans,trans-Farnesyl diphosphate (R02003, EC 2.5.1.10). Catalysed by farnesyl diphosphate synthase: CWC33_07970.
Step 3: trans,trans-Farnesyl diphosphate + Isopentenyl diphosphate => Geranylgeranyl diphosphate. Reaction R02061. No gene is listed for this step.

[Further reactions]
  Acetyl-CoA <=> Acetoacetyl-CoA. 2 Acetyl-CoA <=> CoA + Acetoacetyl-CoA (R00238, EC 2.3.1.9). Catalysed by acetyl-CoA C-acetyltransferase: CWC33_00545.
  trans-Anhydromevalonate 5-phosphate => Isopentenyl phosphate. trans-Anhydromevalonate 5-phosphate <=> Isopentenyl phosphate + CO2 (R12895, EC 4.1.1.126). Catalysed by flavin prenyltransferase: CWC33_07430.
  1-Hydroxy-2-methyl-2-butenyl 4-diphosphate => Dimethylallyl diphosphate. Dimethylallyl diphosphate + 2 Oxidized ferredoxin + H2O <=> 1-Hydroxy-2-methyl-2-butenyl 4-diphosphate + 2 Reduced ferredoxin + 2 H+ (R08210, EC 1.17.7.4). Catalysed by 4-hydroxy-3-methylbut-2-en-1-yl diphosphate reductase: CWC33_01905.
  trans,trans-Farnesyl diphosphate => di-trans,poly-cis-Undecaprenyl diphosphate. trans,trans-Farnesyl diphosphate + 8 Isopentenyl diphosphate <=> di-trans,poly-cis-Undecaprenyl diphosphate + 8 Diphosphate (R06447, EC 2.5.1.31). Catalysed by undecaprenyl diphosphate synthase: CWC33_00385.
  trans,trans-Farnesyl diphosphate => all-trans-Octaprenyl diphosphate. trans,trans-Farnesyl diphosphate + 5 Isopentenyl diphosphate <=> all-trans-Octaprenyl diphosphate + 5 Diphosphate (R09248, EC 2.5.1.90). Catalysed by octaprenyl-diphosphate synthase: CWC33_03315.

[Compounds on the reference map, across all species]
Pyruvate; Acetyl-CoA; D-Glyceraldehyde 3-phosphate; Isopentenyl diphosphate; Dimethylallyl diphosphate; Acetoacetyl-CoA; Geranyl diphosphate; Geranylgeranyl diphosphate; (S)-3-Hydroxy-3-methylglutaryl-CoA; (R)-Mevalonate; trans,trans-Farnesyl diphosphate; (R)-5-Phosphomevalonate; (2E,6E)-Farnesol; (R)-5-Diphosphomevalonate; all-trans-Hexaprenyl diphosphate; cis-1,4-Polyisoprene; 2-trans,6-trans-Farnesal; all-trans-Nonaprenyl diphosphate; all-trans-Octaprenyl diphosphate; all-trans-Heptaprenyl diphosphate; Protein C-terminal S-farnesyl-L-cysteine; di-trans,poly-cis-Undecaprenyl diphosphate; Protein C-terminal S-farnesyl-L-cysteine methyl ester; Phytyl diphosphate; ditrans,polycis-Polyprenyl diphosphate; Polyprenol; 2-C-Methyl-D-erythritol 4-phosphate; 4-(Cytidine 5'-diphospho)-2-C-methyl-D-erythritol; 2-Phospho-4-(cytidine 5'-diphospho)-2-C-methyl-D-erythritol; 1-Deoxy-D-xylulose 5-phosphate; 2-C-Methyl-D-erythritol 2,4-cyclodiphosphate; 1-Hydroxy-2-methyl-2-butenyl 4-diphosphate; Isoprene; 2-cis,6-trans-Farnesyl diphosphate; all-trans-Decaprenyl diphosphate; trans,octacis-Decaprenyl diphosphate; Farnesylcysteine; 2-cis,6-cis-Farnesyl diphosphate; tritrans,heptacis-Undecaprenyl diphosphate; trans,polycis-Polyprenyl diphosphate; S-Farnesyl protein; trans,trans-Farnesyl phosphate; Isopentenyl phosphate; (R)-Mevalonate 3-phosphate; (R)-Mevalonate 3,5-bisphosphate; trans-Anhydromevalonate 5-phosphate

[Related pathways]
  Glycolysis / Gluconeogenesis; Ubiquinone and other terpenoid-quinone biosynthesis; Cysteine and methionine metabolism
